Organism: Actinacidiphila alni. Proteins placed by automatic annotation (unreviewed entries).

Sub-pathway: (S)-malate from isocitrate
Step 2 of 2: malate synthase (EC 2.3.3.9). Genes: SAMN05216251_10189 (A0A1I1WVA2)
  glyoxylate + acetyl-CoA + H2O = (S)-malate + CoA + H(+) [RHEA:18181]

Pathway: glyoxylate cycle (carbohydrate metabolism) in Actinacidiphila alni.
